Organism: Neisseria chenwenguii. Proteins placed by automatic annotation (unreviewed entries).

Sub-pathway: 7,8-dihydroneopterin triphosphate from GTP
Step 1 of 1: GTP cyclohydrolase I (EC 3.5.4.16). Genes: folE2 (BG910_02140, A0A220S0G2)
  GTP + H2O = 7,8-dihydroneopterin 3'-triphosphate + formate + H(+) [RHEA:17473]

Pathway: 7,8-dihydroneopterin triphosphate biosynthesis (cofactor biosynthesis) in Neisseria chenwenguii.
